TRNA-queuosine biosynthesis in Methyloglobulus morosus KoM1

Class: tRNA modification. Proteins placed by automatic annotation (unreviewed entries).

Member: preQ1 synthase (EC 1.7.1.13). Genes: queF (MGMO_60c00410, V5DYH6)
  7-aminomethyl-7-carbaguanine + 2 NADP(+) = 7-cyano-7-carbaguanine + 2 NADPH + 3 H(+) [RHEA:13409]
Member: tRNA-guanosine(34) preQ1 transglycosylase (EC 2.4.2.29). Genes: tgt (MGMO_86c00020, V5C015)
  7-aminomethyl-7-carbaguanine + guanosine(34) in tRNA = 7-aminomethyl-7-carbaguanosine(34) in tRNA + guanine [RHEA:24104]
Member: S-adenosylmethionine:tRNA ribosyltransferase-isomerase (EC 2.4.99.17). Genes: queA (MGMO_98c00100, V5DVW7)
  7-aminomethyl-7-carbaguanosine(34) in tRNA + S-adenosyl-L-methionine = epoxyqueuosine(34) in tRNA + adenine + L-methionine + 2 H(+) [RHEA:32155]
Member: epoxyqueuosine reductase (EC 1.17.99.6). Genes: queG (MGMO_15c00150, V5C0J2)
  epoxyqueuosine(34) in tRNA + AH2 = queuosine(34) in tRNA + A + H2O [RHEA:32159]
